MapMan bin: Coenzyme metabolism > iron-sulfur cluster assembly machinery > cytosolic CIA system > assembly phase > scaffold protein (NBP35)
Species: Daucus carota
Database: MapMan bin assignment (PLAZA 5.0)
Identifier: 7.11.3.1.2
Parent bin: Coenzyme metabolism > iron-sulfur cluster assembly machinery > cytosolic CIA system > assembly phase

Genes assigned to this bin (2):
- DCAR_005600
- DCAR_015078
